NAD(+) biosynthesis in Wolinella succinogenes DSM 1740

Class: Cofactor biosynthesis. Proteins placed by automatic annotation (unreviewed entries).

Sub-pathway: deamido-NAD(+) from nicotinate D-ribonucleotide
Step 1 of 1: nicotinate-nucleotide adenylyltransferase (EC 2.7.7.18). Genes: rsfS (WS0670, Q7MS87)
  nicotinate beta-D-ribonucleotide + ATP + H(+) = deamido-NAD(+) + diphosphate [RHEA:22860]

Sub-pathway: iminoaspartate from L-aspartate (oxidase route)
Step 1 of 1: L-aspartate oxidase (EC 1.4.3.16). Genes: WS1604 (Q7M8K1)
  L-aspartate + O2 = iminosuccinate + H2O2 [RHEA:25876]

Not placed at a step:
Other members. Genes: NADA (WS1274, Q7M909), NADC (WS1273, Q7M910)
